One subsystem of 8010 (GEMsforTrophicLevels), a genome-scale metabolic model of Esox lucius: 4 reactions and 4 genes.

reaction | equation | compartment | EC | gene rule | PMID
HMR_1533 | 5alpha-cholesta-7,24-dien-3beta-ol + H+ + NADPH → lathosterol + NADP+ | cytosol | 1.3.1.72 | dhcr24 | 7946524
HMR 1557 | H+ + lathosterol + NADH + O2 → 2 H2O + NAD+ + provitamin D3 | cytosol | 1.14.21.6 | LOC105023255 or ENSELUG00000015192 | 11731337, 7946524
Cholesterol:NADP+ Delta7-Oxidoreductase | H+ + NADPH + provitamin D3 → cholesterol + NADP+ | cytosol | 1.3.1.21 | dhcr7 | 15670717, 7946524, 9465114
HMR_1558 | H+ + lathosterol + NADPH + O2 → 2 H2O + NADP+ + provitamin D3 | cytosol | 1.14.21.6 | LOC105023255 or ENSELUG00000015192 | 11731337, 7946524

Genes: dhcr24, LOC105023255, ENSELUG00000015192, dhcr7

Subsystem: Cholesterol biosynthesis 2